Organism: Glycine max
Source: MapMan bin assignment (MapMan store resource 533)

Genes assigned to this bin (4):
- glyma.12g174500
- LOC100808867 (putative E3 ubiquitin-protein ligase LIN)
- LOC100776142 (putative E3 ubiquitin-protein ligase LIN-1)
- LOC100787950 (putative E3 ubiquitin-protein ligase LIN-1)

MapMan bin: External stimuli response > symbiont > common symbiotic signalling pathway (CSSP) > ubiquitin E3 ligase (CERBERUS/LIN)
Identifier: 26.10.1.9
Parent bin: External stimuli response > symbiont > common symbiotic signalling pathway (CSSP)
